Isoleucine, leucine, valine biosynthesis in Clostridium innocuum ATCC 14501

Genome GCF_012317185.1 (Erysipelotrichia); 11 of 11 orthologous groups present.

- IlvA, Threonine deaminase (COG1171; EC 4.3.1.19): G4D54_RS07530 (WP_002608339.1, 399 aa), G4D54_RS11275 (WP_002608706.1, 400 aa)
  L-threonine = 2-oxobutanoate + NH4(+)
- IlvB, Acetolactate synthase large subunit (COG0028; EC 2.2.1.6): G4D54_RS11270 (WP_002608707.1, 556 aa), G4D54_RS21735 (WP_002606391.1, 573 aa)
  2 pyruvate + H(+) = (2S)-2-acetolactate + CO2
- IlvH, Acetolactate synthase small subunit (COG0440; EC 2.2.1.6): G4D54_RS11265 (WP_002608708.1, 163 aa), G4D54_RS21730 (WP_002606390.1, 170 aa)
  2 pyruvate + H(+) = (2S)-2-acetolactate + CO2
- IlvC, Ketol-acid reductoisomerase (COG0059; EC 1.1.1.86): G4D54_RS11260 (WP_002608709.1, 331 aa)
  (1) (2R)-2,3-dihydroxy-3-methylbutanoate + NADP(+) = (2S)-2-acetolactate + NADPH + H(+). (2) (2R,3R)-2,3-dihydroxy-3-methylpentanoate + NADP(+) = (S)-2-ethyl-2-hydroxy-3-oxobutanoate + NADPH + H(+)
- IlvD, Dihydroxyacid dehydratase (COG0129; EC 4.2.1.9): G4D54_RS11255 (WP_002608710.1, 554 aa)
  (2R)-2,3-dihydroxy-3-methylbutanoate = 3-methyl-2-oxobutanoate + H2O
- LeuA, Isopropylmalate synthase (COG0119; EC 2.3.3.13): G4D54_RS13810 (WP_038274643.1, 564 aa)
  3-methyl-2-oxobutanoate + acetyl-CoA + H2O = (2S)-2-isopropylmalate + CoA + H(+)
- LeuC, 3-isopropylmalate dehydratase large subunit (COG0065; EC 4.2.1.33): G4D54_RS13805 (WP_002610410.1, 421 aa)
  (2R,3S)-3-isopropylmalate = (2S)-2-isopropylmalate
- LeuD, 3-isopropylmalate dehydratase small subunit (COG0066; EC 4.2.1.33): G4D54_RS13800 (WP_002610412.1, 164 aa)
  (2R,3S)-3-isopropylmalate = (2S)-2-isopropylmalate
- IlvE, Branched-chain amino acid aminotransferase (COG0115; EC 2.6.1.42): G4D54_RS11930 (WP_002608577.1, 355 aa), G4D54_RS17120 (WP_002609411.1, 296 aa), G4D54_RS19060 (WP_002605809.1, 285 aa)
  L-leucine + 2-oxoglutarate = 4-methyl-2-oxopentanoate + L-glutamate
- AspB, Alanine aminotransferase (COG0436; EC 2.6.1.2): G4D54_RS01885 (WP_002607039.1, 389 aa), G4D54_RS06155 (WP_002608182.1, 389 aa)
  L-alanine + 2-oxoglutarate = pyruvate + L-glutamate
- TyrB, Aromatic amino acid transferase (COG1448; EC 2.6.1.57): G4D54_RS00310 (WP_002606738.1, 411 aa)
  an aromatic L-alpha-amino acid + 2-oxoglutarate = an aromatic oxo-acid + L-glutamate
